Organism: Olea europaea
Source: MapMan bin assignment (PLAZA 5.0)

Genes assigned to this bin (1):
- Oeu064178.1

MapMan bin: Lipid metabolism > sphingolipid biosynthesis > ceramide glucosyltransferase (GCS)
Identifier: 5.4.12
Parent bin: Lipid metabolism > sphingolipid biosynthesis
